Organism: Nitratireductor pacificus pht-3B. Proteins placed by automatic annotation (unreviewed entries).

Member: L-erythrulose-1-phosphate isomerase (EC 5.3.1.33). Genes: tpiA (NA2_13380, K2M867)
  L-erythrulose 1-phosphate = D-erythrulose 4-phosphate [RHEA:49588]

Pathway: erythritol degradation (carbohydrate metabolism) in Nitratireductor pacificus pht-3B.
